Organism: Periconia macrospinosa. Proteins placed by automatic annotation (unreviewed entries).

Sub-pathway: sirohydrochlorin from precorrin-2
Step 1 of 1: precorrin-2 dehydrogenase (EC 1.3.1.76). Genes: DM02DRAFT_590425 (A0A2V1DUA9)
  precorrin-2 + NAD(+) = sirohydrochlorin + NADH + 2 H(+) [RHEA:15613]

Pathway: siroheme biosynthesis (porphyrin-containing compound metabolism) in Periconia macrospinosa.
